A KEGG organism pathway
Organism: Garra rufa (doctor fish) (Eukaryotes > Animals > Fishes > Cypriniformes) (part 3 of 14)
Derived from the reference map by orthology, which does not show that the pathway is active here.

Genes:
* 141302703: 5S ribosomal RNA [K01981]
* 141302704: 5S ribosomal RNA [K01981]
* 141302705: 5S ribosomal RNA [K01981]
* 141302706: 5S ribosomal RNA [K01981]
* 141302707: 5S ribosomal RNA [K01981]
* 141302708: 5S ribosomal RNA [K01981]
* 141302709: 5S ribosomal RNA [K01981]
* 141302710: 5S ribosomal RNA [K01981]
* 141302711: 5S ribosomal RNA [K01981]
* 141302712: 5S ribosomal RNA [K01981]
* 141302713: 5S ribosomal RNA [K01981]
* 141302714: 5S ribosomal RNA [K01981]
* 141302715: 5S ribosomal RNA [K01981]
* 141302716: 5S ribosomal RNA [K01981]
* 141302717: 5S ribosomal RNA [K01981]
* 141302718: 5S ribosomal RNA [K01981]
* 141302719: 5S ribosomal RNA [K01981]
* 141302720: 5S ribosomal RNA [K01981]
* 141302721: 5S ribosomal RNA [K01981]
* 141302722: 5S ribosomal RNA [K01981]
* 141302723: 5S ribosomal RNA [K01981]
* 141302724: 5S ribosomal RNA [K01981]
* 141302725: 5S ribosomal RNA [K01981]
* 141302727: 5S ribosomal RNA [K01981]
* 141302728: 5S ribosomal RNA [K01981]
* 141302729: 5S ribosomal RNA [K01981]
* 141302730: 5S ribosomal RNA [K01981]
* 141302731: 5S ribosomal RNA [K01981]
* 141302732: 5S ribosomal RNA [K01981]
* 141302733: 5S ribosomal RNA [K01981]
* 141302734: 5S ribosomal RNA [K01981]
* 141302735: 5S ribosomal RNA [K01981]
* 141302736: 5S ribosomal RNA [K01981]
* 141302737: 5S ribosomal RNA [K01981]
* 141302738: 5S ribosomal RNA [K01981]
* 141302739: 5S ribosomal RNA [K01981]
* 141302740: 5S ribosomal RNA [K01981]
* 141302741: 5S ribosomal RNA [K01981]
* 141302742: 5S ribosomal RNA [K01981]
* 141302743: 5S ribosomal RNA [K01981]
* 141302744: 5S ribosomal RNA [K01981]
* 141302745: 5S ribosomal RNA [K01981]
* 141302746: 5S ribosomal RNA [K01981]
* 141302747: 5S ribosomal RNA [K01981]
* 141302748: 5S ribosomal RNA [K01981]
* 141302749: 5S ribosomal RNA [K01981]
* 141302750: 5S ribosomal RNA [K01981]
* 141302751: 5S ribosomal RNA [K01981]
* 141302752: 5S ribosomal RNA [K01981]
* 141302753: 5S ribosomal RNA [K01981]
* 141302754: 5S ribosomal RNA [K01981]
* 141302755: 5S ribosomal RNA [K01981]
* 141302756: 5S ribosomal RNA [K01981]
* 141302757: 5S ribosomal RNA [K01981]
* 141302758: 5S ribosomal RNA [K01981]
* 141302759: 5S ribosomal RNA [K01981]
* 141302760: 5S ribosomal RNA [K01981]
* 141302761: 5S ribosomal RNA [K01981]
* 141302762: 5S ribosomal RNA [K01981]
* 141302763: 5S ribosomal RNA [K01981]
* 141302764: 5S ribosomal RNA [K01981]
* 141302765: 5S ribosomal RNA [K01981]
* 141302766: 5S ribosomal RNA [K01981]
* 141302767: 5S ribosomal RNA [K01981]
* 141302768: 5S ribosomal RNA [K01981]
* 141302769: 5S ribosomal RNA [K01981]
* 141302770: 5S ribosomal RNA [K01981]
* 141302771: 5S ribosomal RNA [K01981]
* 141302772: 5S ribosomal RNA [K01981]
* 141302773: 5S ribosomal RNA [K01981]
* 141302774: 5S ribosomal RNA [K01981]
* 141302775: 5S ribosomal RNA [K01981]
* 141302776: 5S ribosomal RNA [K01981]
* 141302777: 5S ribosomal RNA [K01981]
* 141302778: 5S ribosomal RNA [K01981]
* 141302779: 5S ribosomal RNA [K01981]
* 141302780: 5S ribosomal RNA [K01981]
* 141302781: 5S ribosomal RNA [K01981]
* 141302782: 5S ribosomal RNA [K01981]
* 141302783: 5S ribosomal RNA [K01981]
* 141302784: 5S ribosomal RNA [K01981]
* 141302785: 5S ribosomal RNA [K01981]
* 141302786: 5S ribosomal RNA [K01981]
* 141302787: 5S ribosomal RNA [K01981]
* 141302788: 5S ribosomal RNA [K01981]
* 141302789: 5S ribosomal RNA [K01981]
* 141302790: 5S ribosomal RNA [K01981]
* 141302791: 5S ribosomal RNA [K01981]
* 141302792: 5S ribosomal RNA [K01981]
* 141302793: 5S ribosomal RNA [K01981]
* 141302794: 5S ribosomal RNA [K01981]
* 141302795: 5S ribosomal RNA [K01981]
* 141302796: 5S ribosomal RNA [K01981]
* 141302797: 5S ribosomal RNA [K01981]
* 141302798: 5S ribosomal RNA [K01981]
* 141302799: 5S ribosomal RNA [K01981]
* 141302800: 5S ribosomal RNA [K01981]
* 141302801: 5S ribosomal RNA [K01981]
* 141302802: 5S ribosomal RNA [K01981]
* 141302803: 5S ribosomal RNA [K01981]
* 141302804: 5S ribosomal RNA [K01981]
* 141302805: 5S ribosomal RNA [K01981]
* 141302806: 5S ribosomal RNA [K01981]
* 141302807: 5S ribosomal RNA [K01981]
* 141302808: 5S ribosomal RNA [K01981]
* 141302809: 5S ribosomal RNA [K01981]
* 141302810: 5S ribosomal RNA [K01981]
* 141302811: 5S ribosomal RNA [K01981]
* 141302812: 5S ribosomal RNA [K01981]
* 141302813: 5S ribosomal RNA [K01981]
* 141302814: 5S ribosomal RNA [K01981]
* 141302815: 5S ribosomal RNA [K01981]
* 141302816: 5S ribosomal RNA [K01981]
* 141302817: 5S ribosomal RNA [K01981]
* 141302818: 5S ribosomal RNA [K01981]
* 141302819: 5S ribosomal RNA [K01981]
* 141302820: 5S ribosomal RNA [K01981]
* 141302821: 5S ribosomal RNA [K01981]
* 141302822: 5S ribosomal RNA [K01981]
* 141302823: 5S ribosomal RNA [K01981]
* 141302824: 5S ribosomal RNA [K01981]
* 141302825: 5S ribosomal RNA [K01981]
* 141302826: 5S ribosomal RNA [K01981]
* 141302827: 5S ribosomal RNA [K01981]
* 141302828: 5S ribosomal RNA [K01981]
* 141302829: 5S ribosomal RNA [K01981]
* 141302830: 5S ribosomal RNA [K01981]
* 141302831: 5S ribosomal RNA [K01981]
* 141302832: 5S ribosomal RNA [K01981]
* 141302833: 5S ribosomal RNA [K01981]
* 141302834: 5S ribosomal RNA [K01981]
* 141302835: 5S ribosomal RNA [K01981]
* 141302836: 5S ribosomal RNA [K01981]
* 141302837: 5S ribosomal RNA [K01981]
* 141302838: 5S ribosomal RNA [K01981]
* 141302839: 5S ribosomal RNA [K01981]
* 141302840: 5S ribosomal RNA [K01981]
* 141302841: 5S ribosomal RNA [K01981]
* 141302842: 5S ribosomal RNA [K01981]
* 141302843: 5S ribosomal RNA [K01981]
* 141302844: 5S ribosomal RNA [K01981]
* 141302845: 5S ribosomal RNA [K01981]
* 141302846: 5S ribosomal RNA [K01981]
* 141302847: 5S ribosomal RNA [K01981]
* 141302848: 5S ribosomal RNA [K01981]
* 141302849: 5S ribosomal RNA [K01981]
* 141302850: 5S ribosomal RNA [K01981]
* 141302851: 5S ribosomal RNA [K01981]
* 141302852: 5S ribosomal RNA [K01981]
* 141302853: 5S ribosomal RNA [K01981]
* 141302854: 5S ribosomal RNA [K01981]
* 141302855: 5S ribosomal RNA [K01981]
* 141302856: 5S ribosomal RNA [K01981]
* 141302857: 5S ribosomal RNA [K01981]
* 141302858: 5S ribosomal RNA [K01981]
* 141302859: 5S ribosomal RNA [K01981]
* 141302860: 5S ribosomal RNA [K01981]
* 141302861: 5S ribosomal RNA [K01981]
* 141302862: 5S ribosomal RNA [K01981]
* 141302863: 5S ribosomal RNA [K01981]
* 141302864: 5S ribosomal RNA [K01981]
* 141302865: 5S ribosomal RNA [K01981]
* 141302866: 5S ribosomal RNA [K01981]
* 141302867: 5S ribosomal RNA [K01981]
* 141302868: 5S ribosomal RNA [K01981]
* 141302869: 5S ribosomal RNA [K01981]
* 141302870: 5S ribosomal RNA [K01981]
* 141302871: 5S ribosomal RNA [K01981]
* 141302872: 5S ribosomal RNA [K01981]
* 141302873: 5S ribosomal RNA [K01981]
* 141302874: 5S ribosomal RNA [K01981]
* 141302875: 5S ribosomal RNA [K01981]
* 141302876: 5S ribosomal RNA [K01981]
* 141302877: 5S ribosomal RNA [K01981]
* 141302878: 5S ribosomal RNA [K01981]
* 141302879: 5S ribosomal RNA [K01981]
* 141302880: 5S ribosomal RNA [K01981]
* 141302881: 5S ribosomal RNA [K01981]
* 141302882: 5S ribosomal RNA [K01981]
* 141302883: 5S ribosomal RNA [K01981]
* 141302884: 5S ribosomal RNA [K01981]
* 141302885: 5S ribosomal RNA [K01981]
* 141302886: 5S ribosomal RNA [K01981]
* 141302887: 5S ribosomal RNA [K01981]
* 141302888: 5S ribosomal RNA [K01981]
* 141302889: 5S ribosomal RNA [K01981]
* 141302890: 5S ribosomal RNA [K01981]
* 141302891: 5S ribosomal RNA [K01981]
* 141302893: 5S ribosomal RNA [K01981]
* 141302894: 5S ribosomal RNA [K01981]
* 141302895: 5S ribosomal RNA [K01981]
* 141302896: 5S ribosomal RNA [K01981]
* 141302897: 5S ribosomal RNA [K01981]
* 141302898: 5S ribosomal RNA [K01981]
* 141302899: 5S ribosomal RNA [K01981]
* 141302900: 5S ribosomal RNA [K01981]
* 141302901: 5S ribosomal RNA [K01981]
* 141302902: 5S ribosomal RNA [K01981]
* 141302903: 5S ribosomal RNA [K01981]
* 141302904: 5S ribosomal RNA [K01981]
* 141302905: 5S ribosomal RNA [K01981]
* 141302906: 5S ribosomal RNA [K01981]
* 141302907: 5S ribosomal RNA [K01981]
* 141302908: 5S ribosomal RNA [K01981]
* 141302909: 5S ribosomal RNA [K01981]
* 141302910: 5S ribosomal RNA [K01981]
* 141302911: 5S ribosomal RNA [K01981]
* 141302912: 5S ribosomal RNA [K01981]
* 141302913: 5S ribosomal RNA [K01981]
* 141302914: 5S ribosomal RNA [K01981]
* 141302915: 5S ribosomal RNA [K01981]
* 141302916: 5S ribosomal RNA [K01981]
* 141302917: 5S ribosomal RNA [K01981]
* 141302918: 5S ribosomal RNA [K01981]
* 141302919: 5S ribosomal RNA [K01981]
* 141302920: 5S ribosomal RNA [K01981]
* 141302921: 5S ribosomal RNA [K01981]
* 141302922: 5S ribosomal RNA [K01981]
* 141302923: 5S ribosomal RNA [K01981]
* 141302924: 5S ribosomal RNA [K01981]
* 141302925: 5S ribosomal RNA [K01981]
* 141302926: 5S ribosomal RNA [K01981]
* 141302927: 5S ribosomal RNA [K01981]
* 141302928: 5S ribosomal RNA [K01981]
* 141302929: 5S ribosomal RNA [K01981]
* 141302930: 5S ribosomal RNA [K01981]
* 141302931: 5S ribosomal RNA [K01981]
* 141302932: 5S ribosomal RNA [K01981]
* 141302933: 5S ribosomal RNA [K01981]
* 141302934: 5S ribosomal RNA [K01981]
* 141302935: 5S ribosomal RNA [K01981]
* 141302936: 5S ribosomal RNA [K01981]
* 141302937: 5S ribosomal RNA [K01981]
* 141302938: 5S ribosomal RNA [K01981]
* 141302939: 5S ribosomal RNA [K01981]
* 141302940: 5S ribosomal RNA [K01981]
* 141302941: 5S ribosomal RNA [K01981]
* 141302942: 5S ribosomal RNA [K01981]
* 141302943: 5S ribosomal RNA [K01981]
* 141302944: 5S ribosomal RNA [K01981]
* 141302945: 5S ribosomal RNA [K01981]
* 141302946: 5S ribosomal RNA [K01981]
* 141302947: 5S ribosomal RNA [K01981]
* 141302948: 5S ribosomal RNA [K01981]
* 141302949: 5S ribosomal RNA [K01981]
* 141302950: 5S ribosomal RNA [K01981]
* 141302951: 5S ribosomal RNA [K01981]
* 141302952: 5S ribosomal RNA [K01981]
* 141302953: 5S ribosomal RNA [K01981]
* 141302954: 5S ribosomal RNA [K01981]
* 141302955: 5S ribosomal RNA [K01981]
* 141302956: 5S ribosomal RNA [K01981]
* 141302957: 5S ribosomal RNA [K01981]
* 141302958: 5S ribosomal RNA [K01981]
* 141302959: 5S ribosomal RNA [K01981]
* 141302960: 5S ribosomal RNA [K01981]
* 141302961: 5S ribosomal RNA [K01981]
* 141302962: 5S ribosomal RNA [K01981]
* 141302963: 5S ribosomal RNA [K01981]
* 141302964: 5S ribosomal RNA [K01981]
* 141302965: 5S ribosomal RNA [K01981]
* 141302966: 5S ribosomal RNA [K01981]
* 141302967: 5S ribosomal RNA [K01981]
* 141302968: 5S ribosomal RNA [K01981]
* 141302969: 5S ribosomal RNA [K01981]
* 141302970: 5S ribosomal RNA [K01981]
* 141302971: 5S ribosomal RNA [K01981]
* 141302972: 5S ribosomal RNA [K01981]
* 141302973: 5S ribosomal RNA [K01981]
* 141302974: 5S ribosomal RNA [K01981]
* 141302975: 5S ribosomal RNA [K01981]
* 141302976: 5S ribosomal RNA [K01981]
* 141302977: 5S ribosomal RNA [K01981]
* 141302978: 5S ribosomal RNA [K01981]
* 141302979: 5S ribosomal RNA [K01981]
* 141302980: 5S ribosomal RNA [K01981]
* 141302981: 5S ribosomal RNA [K01981]
* 141302982: 5S ribosomal RNA [K01981]
* 141302983: 5S ribosomal RNA [K01981]
* 141302984: 5S ribosomal RNA [K01981]
* 141302985: 5S ribosomal RNA [K01981]
* 141302986: 5S ribosomal RNA [K01981]
* 141302987: 5S ribosomal RNA [K01981]
* 141302988: 5S ribosomal RNA [K01981]
* 141302989: 5S ribosomal RNA [K01981]
* 141302990: 5S ribosomal RNA [K01981]
* 141302991: 5S ribosomal RNA [K01981]
* 141302992: 5S ribosomal RNA [K01981]
* 141302993: 5S ribosomal RNA [K01981]
* 141302994: 5S ribosomal RNA [K01981]
* 141302995: 5S ribosomal RNA [K01981]
* 141302996: 5S ribosomal RNA [K01981]
* 141302997: 5S ribosomal RNA [K01981]
* 141302998: 5S ribosomal RNA [K01981]
* 141302999: 5S ribosomal RNA [K01981]
* 141303000: 5S ribosomal RNA [K01981]
* 141303001: 5S ribosomal RNA [K01981]
* 141303002: 5S ribosomal RNA [K01981]
* 141303003: 5S ribosomal RNA [K01981]
* 141303004: 5S ribosomal RNA [K01981]
* 141303005: 5S ribosomal RNA [K01981]
* 141303006: 5S ribosomal RNA [K01981]
* 141303007: 5S ribosomal RNA [K01981]
* 141303008: 5S ribosomal RNA [K01981]
* 141303009: 5S ribosomal RNA [K01981]
* 141303010: 5S ribosomal RNA [K01981]
* 141303011: 5S ribosomal RNA [K01981]
* 141303012: 5S ribosomal RNA [K01981]
* 141303013: 5S ribosomal RNA [K01981]
* 141303014: 5S ribosomal RNA [K01981]
* 141303015: 5S ribosomal RNA [K01981]
* 141303016: 5S ribosomal RNA [K01981]
* 141303017: 5S ribosomal RNA [K01981]
* 141303018: 5S ribosomal RNA [K01981]
* 141303019: 5S ribosomal RNA [K01981]
* 141303020: 5S ribosomal RNA [K01981]
* 141303021: 5S ribosomal RNA [K01981]
* 141303022: 5S ribosomal RNA [K01981]
* 141303023: 5S ribosomal RNA [K01981]
* 141303024: 5S ribosomal RNA [K01981]
* 141303025: 5S ribosomal RNA [K01981]
* 141303026: 5S ribosomal RNA [K01981]
* 141303027: 5S ribosomal RNA [K01981]
* 141303028: 5S ribosomal RNA [K01981]
* 141303029: 5S ribosomal RNA [K01981]
* 141303030: 5S ribosomal RNA [K01981]
* 141303031: 5S ribosomal RNA [K01981]
* 141303032: 5S ribosomal RNA [K01981]
* 141303033: 5S ribosomal RNA [K01981]
* 141303034: 5S ribosomal RNA [K01981]
* 141303035: 5S ribosomal RNA [K01981]
* 141303036: 5S ribosomal RNA [K01981]
* 141303037: 5S ribosomal RNA [K01981]
* 141303038: 5S ribosomal RNA [K01981]
* 141303039: 5S ribosomal RNA [K01981]
* 141303040: 5S ribosomal RNA [K01981]
* 141303041: 5S ribosomal RNA [K01981]
* 141303042: 5S ribosomal RNA [K01981]
* 141303043: 5S ribosomal RNA [K01981]
* 141303044: 5S ribosomal RNA [K01981]
* 141303045: 5S ribosomal RNA [K01981]
* 141303046: 5S ribosomal RNA [K01981]
* 141303047: 5S ribosomal RNA [K01981]
* 141303048: 5S ribosomal RNA [K01981]
* 141303049: 5S ribosomal RNA [K01981]
* 141303050: 5S ribosomal RNA [K01981]
* 141303051: 5S ribosomal RNA [K01981]
* 141303052: 5S ribosomal RNA [K01981]
* 141303053: 5S ribosomal RNA [K01981]
* 141303054: 5S ribosomal RNA [K01981]
* 141303055: 5S ribosomal RNA [K01981]
* 141303056: 5S ribosomal RNA [K01981]
* 141303057: 5S ribosomal RNA [K01981]
* 141303059: 5S ribosomal RNA [K01981]
* 141303060: 5S ribosomal RNA [K01981]
* 141303061: 5S ribosomal RNA [K01981]
* 141303062: 5S ribosomal RNA [K01981]
* 141303063: 5S ribosomal RNA [K01981]
* 141303064: 5S ribosomal RNA [K01981]
* 141303065: 5S ribosomal RNA [K01981]
* 141303066: 5S ribosomal RNA [K01981]
* 141303067: 5S ribosomal RNA [K01981]
* 141303070: 5S ribosomal RNA [K01981]
* 141303073: 5S ribosomal RNA [K01981]
* 141303074: 5S ribosomal RNA [K01981]
* 141303075: 5S ribosomal RNA [K01981]
* 141303076: 5S ribosomal RNA [K01981]
* 141303077: 5S ribosomal RNA [K01981]
* 141303078: 5S ribosomal RNA [K01981]
* 141303079: 5S ribosomal RNA [K01981]
* 141303080: 5S ribosomal RNA [K01981]
* 141303081: 5S ribosomal RNA [K01981]
* 141303082: 5S ribosomal RNA [K01981]
* 141303083: 5S ribosomal RNA [K01981]
* 141303084: 5S ribosomal RNA [K01981]
* 141303085: 5S ribosomal RNA [K01981]
* 141303086: 5S ribosomal RNA [K01981]
* 141303087: 5S ribosomal RNA [K01981]
* 141303088: 5S ribosomal RNA [K01981]
* 141303089: 5S ribosomal RNA [K01981]
* 141303090: 5S ribosomal RNA [K01981]
* 141303091: 5S ribosomal RNA [K01981]
* 141303092: 5S ribosomal RNA [K01981]
* 141303097: 5S ribosomal RNA [K01981]
* 141303098: 5S ribosomal RNA [K01981]
* 141303099: 5S ribosomal RNA [K01981]
* 141303100: 5S ribosomal RNA [K01981]
* 141303101: 5S ribosomal RNA [K01981]
* 141303102: 5S ribosomal RNA [K01981]
* 141303103: 5S ribosomal RNA [K01981]
* 141303104: 5S ribosomal RNA [K01981]
* 141303105: 5S ribosomal RNA [K01981]
* 141303106: 5S ribosomal RNA [K01981]
* 141303107: 5S ribosomal RNA [K01981]
* 141303108: 5S ribosomal RNA [K01981]
* 141303109: 5S ribosomal RNA [K01981]
* 141303110: 5S ribosomal RNA [K01981]
* 141303111: 5S ribosomal RNA [K01981]
* 141303112: 5S ribosomal RNA [K01981]
* 141303113: 5S ribosomal RNA [K01981]
* 141303114: 5S ribosomal RNA [K01981]
* 141303115: 5S ribosomal RNA [K01981]
* 141303116: 5S ribosomal RNA [K01981]
* 141303117: 5S ribosomal RNA [K01981]
* 141303118: 5S ribosomal RNA [K01981]
* 141303119: 5S ribosomal RNA [K01981]
* 141303120: 5S ribosomal RNA [K01981]
* 141303121: 5S ribosomal RNA [K01981]
* 141303122: 5S ribosomal RNA [K01981]
* 141303123: 5S ribosomal RNA [K01981]
* 141303124: 5S ribosomal RNA [K01981]
* 141303125: 5S ribosomal RNA [K01981]
* 141303126: 5S ribosomal RNA [K01981]
* 141303127: 5S ribosomal RNA [K01981]
* 141303128: 5S ribosomal RNA [K01981]
* 141303129: 5S ribosomal RNA [K01981]
* 141303130: 5S ribosomal RNA [K01981]
* 141303131: 5S ribosomal RNA [K01981]
* 141303132: 5S ribosomal RNA [K01981]
* 141303133: 5S ribosomal RNA [K01981]
* 141303134: 5S ribosomal RNA [K01981]
* 141303135: 5S ribosomal RNA [K01981]
* 141303136: 5S ribosomal RNA [K01981]
* 141303137: 5S ribosomal RNA [K01981]
* 141303138: 5S ribosomal RNA [K01981]
* 141303139: 5S ribosomal RNA [K01981]
* 141303140: 5S ribosomal RNA [K01981]
* 141303142: 5S ribosomal RNA [K01981]
* 141303143: 5S ribosomal RNA [K01981]
* 141303144: 5S ribosomal RNA [K01981]
* 141303145: 5S ribosomal RNA [K01981]
* 141303146: 5S ribosomal RNA [K01981]
* 141303147: 5S ribosomal RNA [K01981]
* 141303148: 5S ribosomal RNA [K01981]
* 141303149: 5S ribosomal RNA [K01981]
* 141303150: 5S ribosomal RNA [K01981]
* 141303151: 5S ribosomal RNA [K01981]
* 141303152: 5S ribosomal RNA [K01981]
* 141303153: 5S ribosomal RNA [K01981]
* 141303154: 5S ribosomal RNA [K01981]
* 141303155: 5S ribosomal RNA [K01981]
* 141303156: 5S ribosomal RNA [K01981]
* 141303157: 5S ribosomal RNA [K01981]
* 141303158: 5S ribosomal RNA [K01981]
* 141303159: 5S ribosomal RNA [K01981]
* 141303160: 5S ribosomal RNA [K01981]
* 141303161: 5S ribosomal RNA [K01981]
* 141303162: 5S ribosomal RNA [K01981]
* 141303163: 5S ribosomal RNA [K01981]
* 141303164: 5S ribosomal RNA [K01981]
* 141303165: 5S ribosomal RNA [K01981]
* 141303166: 5S ribosomal RNA [K01981]
* 141303167: 5S ribosomal RNA [K01981]
* 141303168: 5S ribosomal RNA [K01981]
* 141303169: 5S ribosomal RNA [K01981]
* 141303170: 5S ribosomal RNA [K01981]
* 141303171: 5S ribosomal RNA [K01981]
* 141303172: 5S ribosomal RNA [K01981]
* 141303173: 5S ribosomal RNA [K01981]
* 141303174: 5S ribosomal RNA [K01981]
* 141303175: 5S ribosomal RNA [K01981]
* 141303176: 5S ribosomal RNA [K01981]
* 141303177: 5S ribosomal RNA [K01981]
* 141303178: 5S ribosomal RNA [K01981]
* 141303179: 5S ribosomal RNA [K01981]
* 141303180: 5S ribosomal RNA [K01981]
* 141303181: 5S ribosomal RNA [K01981]
* 141303182: 5S ribosomal RNA [K01981]
* 141303183: 5S ribosomal RNA [K01981]
* 141303184: 5S ribosomal RNA [K01981]
* 141303185: 5S ribosomal RNA [K01981]
* 141303186: 5S ribosomal RNA [K01981]
* 141303187: 5S ribosomal RNA [K01981]
* 141303188: 5S ribosomal RNA [K01981]
* 141303189: 5S ribosomal RNA [K01981]
* 141303190: 5S ribosomal RNA [K01981]
* 141303191: 5S ribosomal RNA [K01981]
* 141303192: 5S ribosomal RNA [K01981]
* 141303193: 5S ribosomal RNA [K01981]
* 141303194: 5S ribosomal RNA [K01981]
* 141303195: 5S ribosomal RNA [K01981]
* 141303196: 5S ribosomal RNA [K01981]
* 141303197: 5S ribosomal RNA [K01981]
* 141303198: 5S ribosomal RNA [K01981]
* 141303199: 5S ribosomal RNA [K01981]
* 141303200: 5S ribosomal RNA [K01981]
* 141303201: 5S ribosomal RNA [K01981]
* 141303202: 5S ribosomal RNA [K01981]
* 141303203: 5S ribosomal RNA [K01981]
* 141303204: 5S ribosomal RNA [K01981]
* 141303205: 5S ribosomal RNA [K01981]
* 141303206: 5S ribosomal RNA [K01981]
* 141303207: 5S ribosomal RNA [K01981]
* 141303208: 5S ribosomal RNA [K01981]
* 141303209: 5S ribosomal RNA [K01981]
* 141303210: 5S ribosomal RNA [K01981]
* 141303211: 5S ribosomal RNA [K01981]
* 141303212: 5S ribosomal RNA [K01981]
* 141303213: 5S ribosomal RNA [K01981]
* 141303214: 5S ribosomal RNA [K01981]
* 141303215: 5S ribosomal RNA [K01981]
* 141303216: 5S ribosomal RNA [K01981]
* 141303217: 5S ribosomal RNA [K01981]
* 141303218: 5S ribosomal RNA [K01981]
* 141303219: 5S ribosomal RNA [K01981]
* 141303220: 5S ribosomal RNA [K01981]
* 141303221: 5S ribosomal RNA [K01981]
* 141303222: 5S ribosomal RNA [K01981]
* 141303223: 5S ribosomal RNA [K01981]
* 141303225: 5S ribosomal RNA [K01981]
* 141303226: 5S ribosomal RNA [K01981]
* 141303227: 5S ribosomal RNA [K01981]
* 141303228: 5S ribosomal RNA [K01981]
* 141303229: 5S ribosomal RNA [K01981]
* 141303230: 5S ribosomal RNA [K01981]
* 141303231: 5S ribosomal RNA [K01981]
* 141303232: 5S ribosomal RNA [K01981]
* 141303233: 5S ribosomal RNA [K01981]
* 141303234: 5S ribosomal RNA [K01981]
* 141303235: 5S ribosomal RNA [K01981]
* 141303236: 5S ribosomal RNA [K01981]
* 141303237: 5S ribosomal RNA [K01981]
* 141303238: 5S ribosomal RNA [K01981]
* 141303239: 5S ribosomal RNA [K01981]
* 141303240: 5S ribosomal RNA [K01981]
* 141303241: 5S ribosomal RNA [K01981]
* 141303242: 5S ribosomal RNA [K01981]
* 141303243: 5S ribosomal RNA [K01981]
* 141303244: 5S ribosomal RNA [K01981]
* 141303245: 5S ribosomal RNA [K01981]
* 141303246: 5S ribosomal RNA [K01981]
* 141303247: 5S ribosomal RNA [K01981]
* 141303248: 5S ribosomal RNA [K01981]
* 141303249: 5S ribosomal RNA [K01981]
* 141303250: 5S ribosomal RNA [K01981]
* 141303251: 5S ribosomal RNA [K01981]
* 141303252: 5S ribosomal RNA [K01981]
* 141303253: 5S ribosomal RNA [K01981]
* 141303254: 5S ribosomal RNA [K01981]
* 141303255: 5S ribosomal RNA [K01981]
* 141303256: 5S ribosomal RNA [K01981]
* 141303257: 5S ribosomal RNA [K01981]
* 141303258: 5S ribosomal RNA [K01981]
* 141303259: 5S ribosomal RNA [K01981]
* 141303260: 5S ribosomal RNA [K01981]
* 141303261: 5S ribosomal RNA [K01981]
* 141303262: 5S ribosomal RNA [K01981]
* 141303263: 5S ribosomal RNA [K01981]
* 141303264: 5S ribosomal RNA [K01981]
* 141303265: 5S ribosomal RNA [K01981]
* 141303266: 5S ribosomal RNA [K01981]
* 141303267: 5S ribosomal RNA [K01981]
* 141303268: 5S ribosomal RNA [K01981]
* 141303269: 5S ribosomal RNA [K01981]
* 141303270: 5S ribosomal RNA [K01981]
* 141303271: 5S ribosomal RNA [K01981]
* 141303272: 5S ribosomal RNA [K01981]
* 141303273: 5S ribosomal RNA [K01981]
* 141303274: 5S ribosomal RNA [K01981]
* 141303275: 5S ribosomal RNA [K01981]
* 141303276: 5S ribosomal RNA [K01981]
* 141303277: 5S ribosomal RNA [K01981]
* 141303278: 5S ribosomal RNA [K01981]
* 141303279: 5S ribosomal RNA [K01981]
* 141303281: 5S ribosomal RNA [K01981]
* 141303282: 5S ribosomal RNA [K01981]
* 141303283: 5S ribosomal RNA [K01981]
* 141303284: 5S ribosomal RNA [K01981]
* 141303285: 5S ribosomal RNA [K01981]
* 141303286: 5S ribosomal RNA [K01981]
* 141303287: 5S ribosomal RNA [K01981]
* 141303288: 5S ribosomal RNA [K01981]
* 141303289: 5S ribosomal RNA [K01981]
* 141303290: 5S ribosomal RNA [K01981]
* 141303291: 5S ribosomal RNA [K01981]
* 141303292: 5S ribosomal RNA [K01981]
* 141303293: 5S ribosomal RNA [K01981]
* 141303294: 5S ribosomal RNA [K01981]
* 141303295: 5S ribosomal RNA [K01981]
* 141303297: 5S ribosomal RNA [K01981]
* 141303299: 5S ribosomal RNA [K01981]
* 141303300: 5S ribosomal RNA [K01981]
* 141303301: 5S ribosomal RNA [K01981]
* 141303302: 5S ribosomal RNA [K01981]
* 141303303: 5S ribosomal RNA [K01981]
* 141303304: 5S ribosomal RNA [K01981]
* 141303305: 5S ribosomal RNA [K01981]
* 141303306: 5S ribosomal RNA [K01981]
* 141303307: 5S ribosomal RNA [K01981]
* 141303308: 5S ribosomal RNA [K01981]
* 141303309: 5S ribosomal RNA [K01981]
* 141303310: 5S ribosomal RNA [K01981]
* 141303311: 5S ribosomal RNA [K01981]
* 141303312: 5S ribosomal RNA [K01981]
* 141303313: 5S ribosomal RNA [K01981]
* 141303314: 5S ribosomal RNA [K01981]
* 141303315: 5S ribosomal RNA [K01981]
* 141303316: 5S ribosomal RNA [K01981]
* 141303317: 5S ribosomal RNA [K01981]
* 141303318: 5S ribosomal RNA [K01981]
* 141303319: 5S ribosomal RNA [K01981]
* 141303320: 5S ribosomal RNA [K01981]
* 141303321: 5S ribosomal RNA [K01981]
* 141303322: 5S ribosomal RNA [K01981]
* 141303323: 5S ribosomal RNA [K01981]
* 141303324: 5S ribosomal RNA [K01981]
* 141303325: 5S ribosomal RNA [K01981]
* 141303326: 5S ribosomal RNA [K01981]
* 141303327: 5S ribosomal RNA [K01981]
* 141303328: 5S ribosomal RNA [K01981]
* 141303329: 5S ribosomal RNA [K01981]
* 141303330: 5S ribosomal RNA [K01981]
* 141303331: 5S ribosomal RNA [K01981]
* 141303332: 5S ribosomal RNA [K01981]
* 141303333: 5S ribosomal RNA [K01981]
* 141303334: 5S ribosomal RNA [K01981]
* 141303335: 5S ribosomal RNA [K01981]
* 141303336: 5S ribosomal RNA [K01981]
* 141303337: 5S ribosomal RNA [K01981]
* 141303338: 5S ribosomal RNA [K01981]
* 141303339: 5S ribosomal RNA [K01981]
* 141303340: 5S ribosomal RNA [K01981]
* 141303341: 5S ribosomal RNA [K01981]
* 141303342: 5S ribosomal RNA [K01981]
* 141303343: 5S ribosomal RNA [K01981]
* 141303344: 5S ribosomal RNA [K01981]
* 141303345: 5S ribosomal RNA [K01981]
* 141303346: 5S ribosomal RNA [K01981]
* 141303347: 5S ribosomal RNA [K01981]
* 141303348: 5S ribosomal RNA [K01981]
* 141303349: 5S ribosomal RNA [K01981]
* 141303350: 5S ribosomal RNA [K01981]
* 141303351: 5S ribosomal RNA [K01981]
* 141303352: 5S ribosomal RNA [K01981]
* 141303353: 5S ribosomal RNA [K01981]
* 141303354: 5S ribosomal RNA [K01981]
* 141303355: 5S ribosomal RNA [K01981]
* 141303356: 5S ribosomal RNA [K01981]
* 141303357: 5S ribosomal RNA [K01981]
* 141303358: 5S ribosomal RNA [K01981]
* 141303359: 5S ribosomal RNA [K01981]
* 141303360: 5S ribosomal RNA [K01981]
* 141303361: 5S ribosomal RNA [K01981]
* 141303362: 5S ribosomal RNA [K01981]
* 141303363: 5S ribosomal RNA [K01981]
* 141303364: 5S ribosomal RNA [K01981]
* 141303365: 5S ribosomal RNA [K01981]
* 141303366: 5S ribosomal RNA [K01981]
* 141303367: 5S ribosomal RNA [K01981]
* 141303368: 5S ribosomal RNA [K01981]
* 141303369: 5S ribosomal RNA [K01981]
* 141303370: 5S ribosomal RNA [K01981]
* 141303371: 5S ribosomal RNA [K01981]
* 141303372: 5S ribosomal RNA [K01981]
* 141303373: 5S ribosomal RNA [K01981]
* 141303374: 5S ribosomal RNA [K01981]
* 141303375: 5S ribosomal RNA [K01981]
* 141303376: 5S ribosomal RNA [K01981]
* 141303377: 5S ribosomal RNA [K01981]
* 141303378: 5S ribosomal RNA [K01981]
* 141303379: 5S ribosomal RNA [K01981]
* 141303380: 5S ribosomal RNA [K01981]
* 141303381: 5S ribosomal RNA [K01981]
* 141303382: 5S ribosomal RNA [K01981]
* 141303383: 5S ribosomal RNA [K01981]
* 141303384: 5S ribosomal RNA [K01981]
* 141303385: 5S ribosomal RNA [K01981]
* 141303386: 5S ribosomal RNA [K01981]
* 141303387: 5S ribosomal RNA [K01981]
* 141303388: 5S ribosomal RNA [K01981]
* 141303389: 5S ribosomal RNA [K01981]
* 141303390: 5S ribosomal RNA [K01981]
* 141303392: 5S ribosomal RNA [K01981]
* 141303393: 5S ribosomal RNA [K01981]
* 141303394: 5S ribosomal RNA [K01981]
* 141303395: 5S ribosomal RNA [K01981]
* 141303396: 5S ribosomal RNA [K01981]
* 141303397: 5S ribosomal RNA [K01981]
* 141303398: 5S ribosomal RNA [K01981]
* 141303399: 5S ribosomal RNA [K01981]
* 141303400: 5S ribosomal RNA [K01981]
* 141303401: 5S ribosomal RNA [K01981]
* 141303402: 5S ribosomal RNA [K01981]
* 141303403: 5S ribosomal RNA [K01981]
* 141303404: 5S ribosomal RNA [K01981]
* 141303405: 5S ribosomal RNA [K01981]
* 141303406: 5S ribosomal RNA [K01981]
* 141303407: 5S ribosomal RNA [K01981]
* 141303408: 5S ribosomal RNA [K01981]
* 141303409: 5S ribosomal RNA [K01981]
* 141303410: 5S ribosomal RNA [K01981]
* 141303411: 5S ribosomal RNA [K01981]
* 141303412: 5S ribosomal RNA [K01981]
* 141303413: 5S ribosomal RNA [K01981]
* 141303414: 5S ribosomal RNA [K01981]
* 141303415: 5S ribosomal RNA [K01981]
* 141303416: 5S ribosomal RNA [K01981]
* 141303417: 5S ribosomal RNA [K01981]
* 141303418: 5S ribosomal RNA [K01981]
* 141303419: 5S ribosomal RNA [K01981]
* 141303420: 5S ribosomal RNA [K01981]
* 141303421: 5S ribosomal RNA [K01981]
* 141303422: 5S ribosomal RNA [K01981]
* 141303423: 5S ribosomal RNA [K01981]
* 141303424: 5S ribosomal RNA [K01981]
* 141303425: 5S ribosomal RNA [K01981]
* 141303426: 5S ribosomal RNA [K01981]
* 141303427: 5S ribosomal RNA [K01981]
* 141303428: 5S ribosomal RNA [K01981]
* 141303429: 5S ribosomal RNA [K01981]
* 141303430: 5S ribosomal RNA [K01981]
* 141303431: 5S ribosomal RNA [K01981]
* 141303432: 5S ribosomal RNA [K01981]
* 141303433: 5S ribosomal RNA [K01981]
* 141303434: 5S ribosomal RNA [K01981]
* 141303435: 5S ribosomal RNA [K01981]
* 141303436: 5S ribosomal RNA [K01981]
* 141303437: 5S ribosomal RNA [K01981]
* 141303438: 5S ribosomal RNA [K01981]
* 141303439: 5S ribosomal RNA [K01981]
* 141303440: 5S ribosomal RNA [K01981]
* 141303441: 5S ribosomal RNA [K01981]
* 141303442: 5S ribosomal RNA [K01981]
* 141303443: 5S ribosomal RNA [K01981]
* 141303444: 5S ribosomal RNA [K01981]
* 141303445: 5S ribosomal RNA [K01981]
* 141303446: 5S ribosomal RNA [K01981]
* 141303447: 5S ribosomal RNA [K01981]
* 141303448: 5S ribosomal RNA [K01981]
* 141303449: 5S ribosomal RNA [K01981]
* 141303450: 5S ribosomal RNA [K01981]
* 141303451: 5S ribosomal RNA [K01981]
* 141303452: 5S ribosomal RNA [K01981]
* 141303453: 5S ribosomal RNA [K01981]
* 141303454: 5S ribosomal RNA [K01981]
* 141303455: 5S ribosomal RNA [K01981]
* 141303456: 5S ribosomal RNA [K01981]
* 141303457: 5S ribosomal RNA [K01981]
* 141303458: 5S ribosomal RNA [K01981]
* 141303459: 5S ribosomal RNA [K01981]
* 141303460: 5S ribosomal RNA [K01981]
* 141303461: 5S ribosomal RNA [K01981]
* 141303462: 5S ribosomal RNA [K01981]
* 141303463: 5S ribosomal RNA [K01981]
* 141303464: 5S ribosomal RNA [K01981]
* 141303465: 5S ribosomal RNA [K01981]
* 141303466: 5S ribosomal RNA [K01981]
* 141303467: 5S ribosomal RNA [K01981]
* 141303468: 5S ribosomal RNA [K01981]
* 141303469: 5S ribosomal RNA [K01981]
* 141303470: 5S ribosomal RNA [K01981]
* 141303471: 5S ribosomal RNA [K01981]
* 141303472: 5S ribosomal RNA [K01981]
* 141303473: 5S ribosomal RNA [K01981]
* 141303474: 5S ribosomal RNA [K01981]
* 141303475: 5S ribosomal RNA [K01981]
* 141303476: 5S ribosomal RNA [K01981]
* 141303477: 5S ribosomal RNA [K01981]
* 141303478: 5S ribosomal RNA [K01981]
* 141303479: 5S ribosomal RNA [K01981]
* 141303480: 5S ribosomal RNA [K01981]
* 141303481: 5S ribosomal RNA [K01981]
* 141303482: 5S ribosomal RNA [K01981]
* 141303483: 5S ribosomal RNA [K01981]
* 141303484: 5S ribosomal RNA [K01981]
* 141303485: 5S ribosomal RNA [K01981]
* 141303486: 5S ribosomal RNA [K01981]
* 141303487: 5S ribosomal RNA [K01981]
* 141303488: 5S ribosomal RNA [K01981]
* 141303489: 5S ribosomal RNA [K01981]
* 141303490: 5S ribosomal RNA [K01981]
* 141303491: 5S ribosomal RNA [K01981]
* 141303492: 5S ribosomal RNA [K01981]
* 141303494: 5S ribosomal RNA [K01981]
* 141303499: 5S ribosomal RNA [K01981]
* 141303500: 5S ribosomal RNA [K01981]
* 141303501: 5S ribosomal RNA [K01981]
* 141303502: 5S ribosomal RNA [K01981]
* 141303503: 5S ribosomal RNA [K01981]
* 141303504: 5S ribosomal RNA [K01981]
* 141303506: 5S ribosomal RNA [K01981]
* 141303507: 5S ribosomal RNA [K01981]
* 141303508: 5S ribosomal RNA [K01981]
* 141303509: 5S ribosomal RNA [K01981]
* 141303510: 5S ribosomal RNA [K01981]
* 141303511: 5S ribosomal RNA [K01981]
* 141303512: 5S ribosomal RNA [K01981]
* 141303513: 5S ribosomal RNA [K01981]
* 141303514: 5S ribosomal RNA [K01981]
* 141303515: 5S ribosomal RNA [K01981]
* 141303516: 5S ribosomal RNA [K01981]
* 141303517: 5S ribosomal RNA [K01981]
* 141303518: 5S ribosomal RNA [K01981]
* 141303519: 5S ribosomal RNA [K01981]
* 141303520: 5S ribosomal RNA [K01981]
* 141303521: 5S ribosomal RNA [K01981]
* 141303522: 5S ribosomal RNA [K01981]
* 141303523: 5S ribosomal RNA [K01981]
* 141303524: 5S ribosomal RNA [K01981]
* 141303525: 5S ribosomal RNA [K01981]
* 141303526: 5S ribosomal RNA [K01981]
* 141303527: 5S ribosomal RNA [K01981]
* 141303528: 5S ribosomal RNA [K01981]
* 141303529: 5S ribosomal RNA [K01981]
* 141303530: 5S ribosomal RNA [K01981]
* 141303531: 5S ribosomal RNA [K01981]
* 141303532: 5S ribosomal RNA [K01981]
* 141303533: 5S ribosomal RNA [K01981]
* 141303534: 5S ribosomal RNA [K01981]
* 141303535: 5S ribosomal RNA [K01981]
* 141303536: 5S ribosomal RNA [K01981]
* 141303537: 5S ribosomal RNA [K01981]
* 141303540: 5S ribosomal RNA [K01981]
* 141303541: 5S ribosomal RNA [K01981]
* 141303542: 5S ribosomal RNA [K01981]
* 141303543: 5S ribosomal RNA [K01981]
* 141303544: 5S ribosomal RNA [K01981]
* 141303545: 5S ribosomal RNA [K01981]
* 141303546: 5S ribosomal RNA [K01981]
* 141303547: 5S ribosomal RNA [K01981]
* 141303548: 5S ribosomal RNA [K01981]
* 141303549: 5S ribosomal RNA [K01981]
* 141303550: 5S ribosomal RNA [K01981]
* 141303551: 5S ribosomal RNA [K01981]
* 141303552: 5S ribosomal RNA [K01981]
* 141303553: 5S ribosomal RNA [K01981]
* 141303554: 5S ribosomal RNA [K01981]
* 141303555: 5S ribosomal RNA [K01981]
* 141303556: 5S ribosomal RNA [K01981]
* 141303558: 5S ribosomal RNA [K01981]
* 141303559: 5S ribosomal RNA [K01981]
* 141303560: 5S ribosomal RNA [K01981]
* 141303561: 5S ribosomal RNA [K01981]
* 141303562: 5S ribosomal RNA [K01981]
* 141303563: 5S ribosomal RNA [K01981]
* 141303564: 5S ribosomal RNA [K01981]
* 141303565: 5S ribosomal RNA [K01981]
* 141303566: 5S ribosomal RNA [K01981]
* 141303567: 5S ribosomal RNA [K01981]
* 141303568: 5S ribosomal RNA [K01981]
* 141303569: 5S ribosomal RNA [K01981]
* 141303570: 5S ribosomal RNA [K01981]
* 141303571: 5S ribosomal RNA [K01981]
* 141303572: 5S ribosomal RNA [K01981]
* 141303573: 5S ribosomal RNA [K01981]
* 141303574: 5S ribosomal RNA [K01981]
* 141303575: 5S ribosomal RNA [K01981]
* 141303576: 5S ribosomal RNA [K01981]
* 141303577: 5S ribosomal RNA [K01981]
* 141303578: 5S ribosomal RNA [K01981]
* 141303579: 5S ribosomal RNA [K01981]
* 141303580: 5S ribosomal RNA [K01981]
* 141303581: 5S ribosomal RNA [K01981]
* 141303582: 5S ribosomal RNA [K01981]
* 141303583: 5S ribosomal RNA [K01981]
* 141303584: 5S ribosomal RNA [K01981]
* 141303585: 5S ribosomal RNA [K01981]
* 141303586: 5S ribosomal RNA [K01981]
* 141303587: 5S ribosomal RNA [K01981]
* 141303588: 5S ribosomal RNA [K01981]
* 141303591: 5S ribosomal RNA [K01981]
* 141303592: 5S ribosomal RNA [K01981]
* 141303593: 5S ribosomal RNA [K01981]
* 141303594: 5S ribosomal RNA [K01981]
* 141303595: 5S ribosomal RNA [K01981]
* 141303596: 5S ribosomal RNA [K01981]
* 141303597: 5S ribosomal RNA [K01981]
* 141303598: 5S ribosomal RNA [K01981]
* 141303599: 5S ribosomal RNA [K01981]
* 141303600: 5S ribosomal RNA [K01981]
* 141303601: 5S ribosomal RNA [K01981]
* 141303602: 5S ribosomal RNA [K01981]
* 141303603: 5S ribosomal RNA [K01981]
* 141303604: 5S ribosomal RNA [K01981]
* 141303605: 5S ribosomal RNA [K01981]
* 141303606: 5S ribosomal RNA [K01981]
* 141303607: 5S ribosomal RNA [K01981]
* 141303608: 5S ribosomal RNA [K01981]
* 141303609: 5S ribosomal RNA [K01981]
* 141303610: 5S ribosomal RNA [K01981]
* 141303611: 5S ribosomal RNA [K01981]
* 141303612: 5S ribosomal RNA [K01981]
* 141303613: 5S ribosomal RNA [K01981]
* 141303614: 5S ribosomal RNA [K01981]
* 141303615: 5S ribosomal RNA [K01981]
* 141303616: 5S ribosomal RNA [K01981]
* 141303617: 5S ribosomal RNA [K01981]
* 141303618: 5S ribosomal RNA [K01981]
* 141303619: 5S ribosomal RNA [K01981]
* 141303620: 5S ribosomal RNA [K01981]
* 141303621: 5S ribosomal RNA [K01981]
* 141303622: 5S ribosomal RNA [K01981]
* 141303623: 5S ribosomal RNA [K01981]
* 141303624: 5S ribosomal RNA [K01981]
* 141303625: 5S ribosomal RNA [K01981]
* 141303626: 5S ribosomal RNA [K01981]
* 141303627: 5S ribosomal RNA [K01981]
* 141303628: 5S ribosomal RNA [K01981]
* 141303629: 5S ribosomal RNA [K01981]
* 141303630: 5S ribosomal RNA [K01981]
* 141303631: 5S ribosomal RNA [K01981]
* 141303632: 5S ribosomal RNA [K01981]
* 141303633: 5S ribosomal RNA [K01981]
* 141303634: 5S ribosomal RNA [K01981]
* 141303635: 5S ribosomal RNA [K01981]
* 141303636: 5S ribosomal RNA [K01981]
* 141303637: 5S ribosomal RNA [K01981]
* 141303638: 5S ribosomal RNA [K01981]
* 141303639: 5S ribosomal RNA [K01981]
* 141303640: 5S ribosomal RNA [K01981]
* 141303641: 5S ribosomal RNA [K01981]
* 141303642: 5S ribosomal RNA [K01981]
* 141303643: 5S ribosomal RNA [K01981]
* 141303644: 5S ribosomal RNA [K01981]
* 141303645: 5S ribosomal RNA [K01981]
* 141303646: 5S ribosomal RNA [K01981]
* 141303647: 5S ribosomal RNA [K01981]
* 141303648: 5S ribosomal RNA [K01981]
* 141303649: 5S ribosomal RNA [K01981]
* 141303650: 5S ribosomal RNA [K01981]
* 141303651: 5S ribosomal RNA [K01981]
* 141303652: 5S ribosomal RNA [K01981]
* 141303653: 5S ribosomal RNA [K01981]
* 141303654: 5S ribosomal RNA [K01981]
* 141303655: 5S ribosomal RNA [K01981]
* 141303657: 5S ribosomal RNA [K01981]
* 141303658: 5S ribosomal RNA [K01981]
* 141303659: 5S ribosomal RNA [K01981]
* 141303661: 5S ribosomal RNA [K01981]
* 141303665: 5S ribosomal RNA [K01981]
* 141303666: 5S ribosomal RNA [K01981]
* 141303667: 5S ribosomal RNA [K01981]
* 141303668: 5S ribosomal RNA [K01981]
* 141303669: 5S ribosomal RNA [K01981]
* 141303670: 5S ribosomal RNA [K01981]
* 141303672: 5S ribosomal RNA [K01981]
* 141303673: 5S ribosomal RNA [K01981]
* 141303677: 5S ribosomal RNA [K01981]

The pathway described above: Ribosome - Garra rufa (doctor fish)
KEGG pathway grf03010
